Gut microbiome atlas model msp_1064: Pentose phosphate pathway
Organism: unclassified Veillonellaceae (metagenomic species pangenome msp_1064)
12 reactions.
The model file names no subsystems; reactions are grouped by the subsystem or pathway that their identifiers have in BiGG, VMH, KEGG or MetaCyc, so a group may be only a fragment of its pathway.

1. ATP:D-ribose 5-phosphotransferase (rxn00772), EC 2.7.1.15
   ATP + D-Ribose → ADP + ribose-5-phosphate  (cytosol)

2. ATP:D-ribose-5-phosphate pyrophosphotransferase (rxn00770), EC 2.7.6.1
   ATP + ribose-5-phosphate → AMP + PRPP  (cytosol)

3. D-Ribose-5-phosphate ketol-isomerase (rxn00777), EC 5.3.1.6
   ribose-5-phosphate ⇌ D-Ribulose5-phosphate  (cytosol)

4. D-Ribulose-5-phosphate 3-epimerase (rxn01116), EC 5.1.3.1
   D-Ribulose5-phosphate ⇌ D-Xylulose5-phosphate  (cytosol)

5. D-Ribose 1,5-phosphomutase (rxn00778), EC 5.4.2.2, 5.4.2.7
   Ribose 1-phosphate ⇌ ribose-5-phosphate  (cytosol)

6. ATP:2-dehydro-3-deoxy-D-gluconate 6-phosphotransferase (rxn01123), EC 2.7.1.45
   ATP + 2-keto-3-deoxygluconate → ADP + 2-Keto-3-deoxy-6-phosphogluconate  (cytosol)

7. ATP:D-Gluconate 6-phosphotransferase (rxn01275), EC 2.7.1.12
   ATP + GLCN → ADP + 6-Phospho-D-gluconate  (cytosol)

8. 2-Deoxy-D-ribose 1-phosphate 1,5-phosphomutase (rxn01986), EC 5.4.2.7
   deoxyribose-1-phosphate ⇌ deoxyribose-5-phosphate  (cytosol)

9. 2-Deoxy-D-ribose-5-phosphate acetaldehyde-lyase (rxn00784), EC 4.1.2.4
   deoxyribose-5-phosphate ⇌ Acetaldehyde + Glyceraldehyde3-phosphate  (cytosol)

10. Sedoheptulose-7-phosphate:D-glyceraldehyde-3-phosphate (rxn01200), EC 2.2.1.1
   Glyceraldehyde3-phosphate + Sedoheptulose7-phosphate → ribose-5-phosphate + D-Xylulose5-phosphate  (cytosol)

11. Sedoheptulose-7-phosphate:D-glyceraldehyde-3-phosphate (rxn01333), EC 2.2.1.2
   Glyceraldehyde3-phosphate + Sedoheptulose7-phosphate ⇌ D-fructose-6-phosphate + D-Erythrose4-phosphate  (cytosol)

12. Deoxyribokinase (rxn01987), EC 2.7.1.15
   ADP + deoxyribose-5-phosphate ⇌ ATP + Thyminose  (cytosol)